UDP-alpha-D-xylose biosynthesis in Telmatospirillum siberiense

Class: Nucleotide-sugar biosynthesis. Proteins placed by automatic annotation (unreviewed entries).

Other members. Genes: CWS72_13890 (A0A2N3PU89)
